IL3 signaling
Organism: Rattus norvegicus. WikiPathways WP286.
This pathway was inferred from Homo sapiens pathway WP286.gpml (WP286_r142061) with a 96.0% conversion rate.
Classified as: interleukin-3 signaling pathway; Interleukin mediated signaling pathway

Interleukin 3 (IL-3) is a potent growth factor belonging to the super family of cytokines. IL-3 is a 20- 32kDa glycoprotein involved in the process of hematopoiesis. It is involved in the proliferation and differentiation of pleuripotent hematopoietic stem cells, progenitor cells and their mature progeny. IL-3 is a growth factor for B lymphocytes. It also activates monocytes and augments survival and propagation of mast cells, eosinophils and stromal cells. IL-3 is secreted predominantly by activated T lymphocytes in response to immunological stimuli and to a lesser extent by mast cells and eosinophils. IL-3 exerts influence on different biological activities, primarily hematopoiesis by associating with the IL-3 receptor. This receptor is a heterodimeric complex and consists of an alpha chain- IL3RA and a beta chain CSF2RB, shared with the receptors for granulocyte macrophage colony stimulating factor and Interleukin-5. When IL-3 binds to CSF2RB receptor, adapter proteins like SHC1, GRB2 and SOS1 are recruited to activate HRAS. HRAS stimulates RAF1 which further activates MAP2K1 and finally MAPK1 and MAPK3. The signals generated through this pathway are then transmitted to the nucleus leading to the activation of various transcription factors such as JUN and FOS which are involved in the regulation of cell growth and differentiation. IL-3 mediated activation of HRAS also inhibits apoptosis through phosphatidyl inositol 3 kinase/ AKT pathway. The activation of AKT1 in response to IL-3 stimulation leads to the phosphorylation of the apoptotic regulator, BCL2-associated agonist of cell death (BAD), its binding to 14-3-3 and sequestration into the cytoplasm. IL-3 stimulation activates Janus kinase 2 (JAK2) by its phosphorylation. JAK2 in turn phosphorylates signal transducer and activator of transcription 5A and 5B. These translocate to the nucleus, serving the purpose of transcription factor for early genes as well as a feedback inhibitor of the JAK-STAT pathway. IL-3, in addition, is known to activate various tyrosine kinases such as LYN, FYN, SRC, SYK, TEC1 and HCK. The interactions and intersections between canonical and noncanonical IL-3 signaling systems are depicted in the pathway map.


Please access this pathway at NetSlim database.

If you use this pathway, please cite following paper:
Kandasamy, K., Mohan, S. S., Raju, R., Keerthikumar, S., Kumar, G. S. S., Venugopal, A. K., Telikicherla, D., Navarro, J. D., Mathivanan, S., Pecquet, C., Gollapudi, S. K., Tattikota, S. G., Mohan, S., Padhukasahasram, H., Subbannayya, Y., Goel, R., Jacob, H. K. C., Zhong, J., Sekhar, R., Nanjappa, V., Balakrishnan, L., Subbaiah, R., Ramachandra, Y. L., Rahiman, B. A., Prasad, T. S. K., Lin, J., Houtman, J. C. D., Desiderio, S., Renauld, J., Constantinescu, S. N., Ohara, O., Hirano, T., Kubo, M., Singh, S., Khatri, P., Draghici, S., Bader, G. D., Sander, C., Leonard, W. J. and Pandey, A. (2010). NetPath: A public resource of curated signal transduction pathways.  Genome Biology . 11:R3.

Steps of the pathway:
- Csf2rb -> TEC1 {P} (dashed line)
- Csf2rb -> Src {P} (dashed line)
- TEC1 {P} -> Vav1 {P}
- Vav1 {P} -> Pik3r1 (dashed line)
- Src {P} -> Stat3
- Stat3 -> Stat3 (dashed line)
- Il3ra -> Jak2 {P}
- Il3ra -> Jak1 {P}
- Jak2 {P} -> Jak1 {P}
- Jak2 {P} -> Stat5a {P}
- Jak2 {P} -> Stat5b {P}
- Stat5a {P} -> Stat5a {P} (dashed line)
- Stat5b {P} -> Stat5b {P} (dashed line)
- Lyn {P} -> Csf2rb
- Crkl -> Rapgef1
- Crkl -> Cbl
- Cbl -> Pik3r1
- Ptpn6 -> Csf2rb
- Pik3r2 -> Akt1 {P} (dashed line)
- Akt1 {P} -> AC098008.1 (dashed line)
- Akt1 {P} -> Bcl2 (dashed line)
- Akt1 {P} -> Bad {P}
- AC098008.1 -> Bad {P}
- Bad {P} -> Ywhaq
- Pik3cd -> Prkaca {P} (dashed line)
- Prkaca {P} -> Bcl2
- Mapk8 {P} -> Bad {P}
- MAPK3 {P} -> Mapk1 (dashed line)
- MAPK3 {P} -> Jun (dashed line)
- MAPK3 {P} -> Fos (dashed line)
- Fyn {P} -> Cbl
- Shc1 -> Inpp5d + Crkl
- Shc1 -> Grb2
- Shc1 -> Gab2 {P}
- Grb2 -> Sos1
- Grb2 -> Gab2 {P} + Ptpn11 {P}
- Sos1 -> Ptpn11 {P}
- Sos1 -> AABR07039356.1 (Hrasl1) {GTP} (dashed line)
- Ptpn11 {P} -> Gab2 {P}
- Ptpn11 {P} -> Stat5a {P}
- Gab2 {P} -> Pik3r1
- AABR07039356.1 (Hrasl1) {GTP} -> Raf1 {P} (dashed line)
- Raf1 {P} -> Map2k1 {P}
- Map2k1 {P} -> Mapk1 {P} (dashed line)

Also drawn, without a connecting line: Bcl2; Cd69; Ccr3; Il5ra; Il3ra; Cd86; Fos; Enpp3; IL8; Tgfb1

Gene products (48): Il3ra, Il5ra, Enpp3, Vav1, Bcl2, Cd69, Ccr3, Mapk1, Lyn, Tgfb1, Syk, Fyn, Cd86, Hck, Mapk8, Fos, Ywhab, Grb2, Prkaca, Inpp5d, Bad, Pik3r2, Stat5b, AC098008.1, Sos1, Csf2rb, Stat5a, Map2k1, Ywhaq, Src, Akt1, Ptpn6, Crkl, Cbl, Hrasl1, Jak2, MAPK3, Raf1, Jak1, Gab2, Pik3r1, Shc1, Rapgef1, Stat3, Ptpn11, Pik3cd, Jun, Il3

Diagram labels: LEGEND; Protein; mRNA; Enzyme complex; Protein-protein interaction; Leads to through unknown mechanism; Positive regulation of gene expression; Negative regulation of gene expression; Auto catalysis; Acetylation; Deacetylation; Phosphorylation; Dephosphorylation; Sumoylation; Desumoylation; Ubiquitination; Deubiquitination; Methylation; Demethylation; Palmitoylation; Proteolytic cleavage; Inhibition; Transport; Induced catalysis; Translocation; Plasma membrane; Cytoplasm; Extracellular; Endosome; Endoplasmic reticulum; Golgi apparatus; Mitochondrion; Nucleus; Regulation of gene expression
References:
- Kandasamy K et al. (2010) NetPath: a public resource of curated signal transduction pathways. Genome Biol. PMID 20067622